# Solute transport > primary active transport > P-type ATPase superfamily > P1 family

Organism: Helianthus annuus
Source: MapMan bin assignment (PLAZA 5.0)

Solute transport > primary active transport > P-type ATPase superfamily > P1 family > P1B-type heavy metal cation-transporting ATPase (HMA) (17):
- HanXRQChr07g0187181
- HanXRQChr09g0245521
- HanXRQChr17g0556951
- HanXRQChr13g0393281
- HanXRQChr12g0378131
- HanXRQChr03g0065671
- HanXRQChr14g0454591
- HanXRQChr07g0195411
- HanXRQChr07g0206351
- HanXRQChr13g0393291
- HanXRQChr10g0309191
- HanXRQChr16g0529971
- HanXRQChr15g0487381
- HanXRQChr03g0066901
- HanXRQChr15g0487371
- HanXRQChr13g0405911
- HanXRQChr09g0256491

Identifier: 24.1.2.1
Parent bin: Solute transport > primary active transport > P-type ATPase superfamily
Child terms with annotated genes: Solute transport > primary active transport > P-type ATPase superfamily > P1 family > P1B-type heavy metal cation-transporting ATPase (HMA) (17)
